# Selenocompound metabolism - Phaeobacter porticola
KEGG pathway php00450
Organism: Phaeobacter porticola (Prokaryotes > Bacteria > Alphaproteobacteria > Phaeobacter)
Projected from a reference pathway through KEGG orthologs, so not all of it need apply to this organism.
Class: Metabolism > Metabolism of other amino acids

Reactions:
- L-Selenocysteine => L-Alanine + Hydrogen selenide. L-Selenocysteine + Reduced acceptor <=> Hydrogen selenide + L-Alanine + Acceptor (R03599, EC 4.4.1.16). Catalysed by cysteine desulfurase / selenocysteine lyase: sufS (PhaeoP97_01553).
- Hydrogen selenide => Selenophosphoric acid. ATP + Hydrogen selenide + H2O <=> AMP + Selenophosphoric acid + Orthophosphate (R03595, EC 2.7.9.3). Catalysed by selenide, water dikinase: PhaeoP97_01217.
- Selenate => Adenylyl selenate. ATP + Selenate <=> Diphosphate + Adenylyl selenate (R04929, EC 2.7.7.4). Catalysed by sulfate adenylyltransferase: PhaeoP97_02351.
- L-Selenocystathionine => Selenohomocysteine. L-Selenocystathionine + H2O <=> Selenohomocysteine + Ammonia + Pyruvate (R04941, EC 4.4.1.13). Catalysed by cysteine-S-conjugate beta-lyase: patB (PhaeoP97_00313).
- Selenohomocysteine => L-Selenomethionine. Selenohomocysteine + 5-Methyltetrahydropteroyltri-L-glutamate <=> L-Selenomethionine + Tetrahydropteroyltri-L-glutamate (R09365, EC 2.1.1.13, 2.1.1.14). Catalysed by 5-methyltetrahydrofolate--homocysteine methyltransferase: PhaeoP97_01335, PhaeoP97_01613; 5-methyltetrahydropteroyltriglutamate--homocysteine methyltransferase: PhaeoP97_01092.
- L-Selenomethionine => Methaneselenol. L-Selenomethionine + H2O <=> Methaneselenol + Ammonia + 2-Oxobutanoate (R04770, EC 4.4.1.11). Catalysed by methionine-gamma-lyase: mdeA (PhaeoP97_01668).
- L-Selenomethionine => Selenomethionyl-tRNA(Met). ATP + L-Selenomethionine + tRNA(Met) <=> AMP + Diphosphate + Selenomethionyl-tRNA(Met) (R04773, EC 6.1.1.10). Catalysed by methionyl-tRNA synthetase: metG (PhaeoP97_00799).
- Selenite => Hydrogen selenide. Hydrogen selenide + 3 NADP+ + 3 H2O <=> Selenite + 3 NADPH + 5 H+ (R03596, EC 1.8.1.9). Catalysed by thioredoxin reductase (NADPH): trxB (PhaeoP97_02350).
- Methylselenic acid => Methaneselenol. 2 NADPH + 2 H+ + Methylselenic acid <=> 2 NADP+ + 2 H2O + Methaneselenol (R09372, EC 1.8.1.9). Catalysed by thioredoxin reductase (NADPH): trxB.
